Organism: Mimulus guttatus
Source: PlantRegMap (part 1 of 2)
Method: promoter scan with the factor's binding motif, no further support

Genes with the motif in their promoter (2464):
Migut.G00812, Migut.G00450, Migut.H00807, Migut.N01349, Migut.J01177, Migut.I00921, Migut.N02646, Migut.N01078, Migut.N02425, Migut.K00275, Migut.H01499, Migut.H00031, Migut.M00848, Migut.C00815, Migut.H01674, Migut.C01173, Migut.J00745, Migut.J01423, Migut.E00870, Migut.E01711, Migut.O00372, Migut.H00810, Migut.B01107, Migut.J00620, Migut.O00572,
Migut.E01504, Migut.C00519, Migut.E00194, Migut.H00145, Migut.E00928, Migut.M00552, Migut.I01165, Migut.L01788, Migut.D00052, Migut.N03031, Migut.A00115, Migut.F01316, Migut.H01113, Migut.B00716, Migut.B00434, Migut.O00421, Migut.F00028, Migut.B01890, Migut.H00123, Migut.L01591, Migut.N01786, Migut.G00294, Migut.B01332, Migut.B01596, Migut.M01779,
Migut.M01071, Migut.D02031, Migut.H01010, Migut.D00294, Migut.G00995, Migut.A00423, Migut.B00641, Migut.M00750, Migut.H00403, Migut.I00237, Migut.N01161, Migut.J01295, Migut.B00447, Migut.L00841, Migut.M01948, Migut.H01654, Migut.B00872, Migut.A01231, Migut.D01737, Migut.O00762, Migut.N02454, Migut.N01898, Migut.O00049, Migut.H01994, Migut.D00853,
Migut.D00377, Migut.C00164, Migut.M01652, Migut.I01020, Migut.N02040, Migut.I00549, Migut.D01827, Migut.O00899, Migut.D01243, Migut.H02491, Migut.F00407, Migut.E00913, Migut.O00840, Migut.E00011, Migut.J00887, Migut.G00316, Migut.C01261, Migut.G01038, Migut.G01171, Migut.C01095, Migut.A00415, Migut.N03229, Migut.J00496, Migut.J00142, Migut.H00100,
Migut.M00551, Migut.L00745, Migut.K01102, Migut.J01512, Migut.K00220, Migut.H00520, Migut.G00022, Migut.N01490, Migut.A01141, Migut.M00816, Migut.G00728, Migut.F01005, Migut.D02279, Migut.O00238, Migut.O00945, Migut.M00626, Migut.F00946, Migut.B01593, Migut.D02501, Migut.B01835, Migut.B00737, Migut.K00928, Migut.H01683, Migut.F01555, Migut.G01295,
Migut.A00131, Migut.G00900, Migut.K01516, Migut.M00515, Migut.N00712, Migut.N01538, Migut.E00964, Migut.H00122, Migut.E00156, Migut.D00730, Migut.A01223, Migut.N02790, Migut.O00549, Migut.H01098, Migut.K00342, Migut.M01513, Migut.I00128, Migut.I01050, Migut.N02396, Migut.L01179, Migut.F01510, Migut.F00269, Migut.J01663, Migut.H02405, Migut.M00817,
Migut.B00347, Migut.D00772, Migut.J00217, Migut.F00525, Migut.I00511, Migut.H00257, Migut.N01768, Migut.D00422, Migut.H01101, Migut.N02165, Migut.O00749, Migut.B01287, Migut.D02029, Migut.D02512, Migut.E00664, Migut.E01593, Migut.E01543, Migut.G01148, Migut.O00764, Migut.G00975, Migut.A01217, Migut.M00532, Migut.A00655, Migut.N03316, Migut.G00980,
Migut.H01159, Migut.K00940, Migut.D00219, Migut.H00198, Migut.E00243, Migut.J01227, Migut.G01137, Migut.O00637, Migut.I00872, Migut.E01630, Migut.M01806, Migut.K01374, Migut.D01819, Migut.A01183, Migut.L01311, Migut.G00234, Migut.D01826, Migut.L00334, Migut.N03011, Migut.C00834, Migut.D01490, Migut.A00956, Migut.C00851, Migut.C00414, Migut.C00675,
Migut.M01106, Migut.H01611, Migut.E00869, Migut.J01379, Migut.L00291, Migut.J01315, Migut.E01531, Migut.K00786, Migut.H02047, Migut.E00905, Migut.K00592, Migut.B01466, Migut.J00358, Migut.D02228, Migut.J01753, Migut.A00745, Migut.O00671, Migut.N01769, Migut.N03000, Migut.N01687, Migut.G00520, Migut.K00028, Migut.J01064, Migut.B00898, Migut.H01218,
Migut.D01134, Migut.I00291, Migut.D00617, Migut.I00495, Migut.A00235, Migut.H01969, Migut.B01805, Migut.K00921, Migut.A01215, Migut.D00472, Migut.B00669, Migut.B00649, Migut.B00327, Migut.I00530, Migut.E01599, Migut.H01256, Migut.M01750, Migut.I00296, Migut.O00837, Migut.A00080, Migut.K01209, Migut.A00584, Migut.B00207, Migut.B01377, Migut.H01829,
Migut.L01257, Migut.O00673, Migut.I00065, Migut.G01248, Migut.F01883, Migut.N02578, Migut.E00530, Migut.M00217, Migut.F00228, Migut.J00085, Migut.D00265, Migut.I00052, Migut.N01488, Migut.H00133, Migut.B01923, Migut.J01751, Migut.L01663, Migut.N02233, Migut.G01346, Migut.A01003, Migut.E01136, Migut.D00053, Migut.M00197, Migut.I00763, Migut.E01662,
Migut.G00239, Migut.G00517, Migut.A01213, Migut.J01734, Migut.C01090, Migut.M01466, Migut.M01818, Migut.H01354, Migut.B00415, Migut.J01493, Migut.L01562, Migut.N00135, Migut.L00582, Migut.A00996, Migut.C00514, Migut.M01689, Migut.A00321, Migut.N03147, Migut.L00267, Migut.J00146, Migut.J00388, Migut.F01622, Migut.J01556, Migut.A01234, Migut.N00139,
Migut.I00783, Migut.A00180, Migut.H00267, Migut.C00165, Migut.J00398, Migut.J01279, Migut.A00604, Migut.K01347, Migut.G00984, Migut.J01281, Migut.D00750, Migut.N00703, Migut.H02524, Migut.G00286, Migut.N02218, Migut.N02431, Migut.N00436, Migut.F01118, Migut.M01407, Migut.N02181, Migut.L01128, Migut.J00366, Migut.A00849, Migut.M00678, Migut.A00042,
Migut.N02000, Migut.M01242, Migut.J00118, Migut.H01914, Migut.O00260, Migut.H01155, Migut.J00695, Migut.M00464, Migut.E00212, Migut.F01873, Migut.K00662, Migut.F00905, Migut.D02170, Migut.C01279, Migut.N03368, Migut.C00532, Migut.F01712, Migut.M01703, Migut.N02851, Migut.I00648, Migut.N00598, Migut.J00282, Migut.J01035, Migut.N01212, Migut.H00245,
Migut.F02033, Migut.I00459, Migut.O00717, Migut.I00780, Migut.L00198, Migut.I00011, Migut.B00517, Migut.C00974, Migut.D01489, Migut.C00229, Migut.E00652, Migut.N01749, Migut.N00821, Migut.K01041, Migut.G00636, Migut.M00830, Migut.A01087, Migut.M01390, Migut.F01529, Migut.H01808, Migut.N01890, Migut.I00655, Migut.B00086, Migut.A01047, Migut.N02335,
Migut.L00785, Migut.J01030, Migut.N01723, Migut.O00023, Migut.B00548, Migut.L00260, Migut.G00749, Migut.J00180, Migut.C00960, Migut.A01216, Migut.B00903, Migut.I00089, Migut.K00098, Migut.K00524, Migut.D00849, Migut.C01001, Migut.C00204, Migut.D01660, Migut.M00327, Migut.I01113, Migut.N00832, Migut.F00006, Migut.N00898, Migut.B01608, Migut.N00928,
Migut.L00019, Migut.D01275, Migut.H01097, Migut.A00778, Migut.H00216, Migut.D02203, Migut.G01159, Migut.K00306, Migut.K01479, Migut.E00858, Migut.I00411, Migut.B00107, Migut.N01032, Migut.L01755, Migut.J00881, Migut.G00384, Migut.M01588, Migut.K00209, Migut.B00749, Migut.N00778, Migut.M00370, Migut.N00591, Migut.B01558, Migut.M01528, Migut.I00454,
Migut.E00157, Migut.E01283, Migut.M01591, Migut.I00382, Migut.E01706, Migut.M01211, Migut.D00261, Migut.N02630, Migut.A01160, Migut.E00513, Migut.H02403, Migut.B01773, Migut.N00741, Migut.K01430, Migut.C00347, Migut.H00266, Migut.F00413, Migut.M00820, Migut.K00510, Migut.L00974, Migut.A01184, Migut.B01396, Migut.N00771, Migut.J01554, Migut.E01311,
Migut.M00539, Migut.B01839, Migut.B00775, Migut.O00639, Migut.H02402, Migut.N00213, Migut.H02227, Migut.H00248, Migut.O00706, Migut.A00481, Migut.D00865, Migut.D00572, Migut.I00861, Migut.I00597, Migut.K00013, Migut.F00171, Migut.B01061, Migut.F00775, Migut.J00892, Migut.J01275, Migut.N00317, Migut.H00166, Migut.J01785, Migut.N02759, Migut.F00935,
Migut.O00344, Migut.J00324, Migut.E00068, Migut.C00846, Migut.E00733, Migut.D00647, Migut.H01976, Migut.B00018, Migut.N00531, Migut.H01343, Migut.J00479, Migut.N01372, Migut.J00596, Migut.C00130, Migut.K01385, Migut.J00385, Migut.L00230, Migut.H00756, Migut.H01018, Migut.L01072, Migut.E00827, Migut.N02552, Migut.E00176, Migut.F01736, Migut.K00685,
Migut.A01191, Migut.C01088, Migut.K01178, Migut.M00613, Migut.N02758, Migut.C00622, Migut.K01183, Migut.N00609, Migut.E00131, Migut.M00231, Migut.F02056, Migut.B00049, Migut.I00287, Migut.D02537, Migut.D02414, Migut.E00506, Migut.H01134, Migut.G00452, Migut.F01638, Migut.C00288, Migut.K00900, Migut.F01947, Migut.E01449, Migut.A01189, Migut.N00993,
Migut.C00949, Migut.K01492, Migut.G00119, Migut.F01825, Migut.N01929, Migut.D02124, Migut.A01236, Migut.G00490, Migut.B00139, Migut.D01297, Migut.H02511, Migut.D02489, Migut.H00048, Migut.H01598, Migut.D00266, Migut.G00524, Migut.M01482, Migut.L02053, Migut.N01366, Migut.H00701, Migut.B01138, Migut.N02505, Migut.O00850, Migut.H01457, Migut.E01093,
Migut.O00868, Migut.I01164, Migut.N01319, Migut.D02360, Migut.A01147, Migut.B00393, Migut.E00109, Migut.N02439, Migut.A01235, Migut.H02202, Migut.N01966, Migut.N02878, Migut.E00635, Migut.F01679, Migut.O00377, Migut.H01604, Migut.B01276, Migut.F01840, Migut.E01045, Migut.I00005, Migut.M00221, Migut.L00576, Migut.N01876, Migut.H00310, Migut.M01281,
Migut.H00686, Migut.D00096, Migut.A00826, Migut.K01500, Migut.F00913, Migut.G00176, Migut.L01990, Migut.N02918, Migut.C00407, Migut.M00888, Migut.N00603, Migut.F02016, Migut.B01776, Migut.I00275, Migut.N03314, Migut.F01551, Migut.N02972, Migut.J00423, Migut.F01731, Migut.M01191, Migut.C00300, Migut.N01801, Migut.D00019, Migut.L00704, Migut.M00525,
Migut.B01047, Migut.B00226, Migut.I00420, Migut.L00390, Migut.B00997, Migut.B00714, Migut.E01520, Migut.A00541, Migut.H02131, Migut.N01334, Migut.D00927, Migut.E01074, Migut.H02069, Migut.G00936, Migut.B00449, Migut.G00163, Migut.M00717, Migut.E01297, Migut.D00657, Migut.O00188, Migut.B00963, Migut.N02723, Migut.N03290, Migut.N00588, Migut.N02021,
Migut.N03272, Migut.D01946, Migut.F00012, Migut.L00132, Migut.D01721, Migut.O00137, Migut.K01088, Migut.B00470, Migut.J00219, Migut.B00457, Migut.N02232, Migut.D02180, Migut.H00519, Migut.H01462, Migut.I00458, Migut.H00255, Migut.K01514, Migut.L00584, Migut.G00683, Migut.M01217, Migut.B00468, Migut.M00720, Migut.B01763, Migut.L01649, Migut.I01099,
Migut.N01715, Migut.N02635, Migut.B00467, Migut.N02483, Migut.I00980, Migut.E01102, Migut.A01090, Migut.F02031, Migut.E00257, Migut.L01365, Migut.L01956, Migut.B01533, Migut.K00126, Migut.M00756, Migut.B00208, Migut.M01029, Migut.A00082, Migut.C00329, Migut.B01694, Migut.H00120, Migut.I00032, Migut.C01362, Migut.E01199, Migut.E01595, Migut.F02061,
Migut.B00961, Migut.G01286, Migut.D00874, Migut.M01072, Migut.J00147, Migut.G01263, Migut.K00814, Migut.O00340, Migut.H01930, Migut.D00762, Migut.M01270, Migut.C00447, Migut.D01562, Migut.G00472, Migut.C00464, Migut.K01143, Migut.J00963, Migut.D01133, Migut.C00490, Migut.D00353, Migut.N02179, Migut.M01922, Migut.N00019, Migut.B01046, Migut.K00574,
Migut.F01606, Migut.G00795, Migut.E01752, Migut.F01503, Migut.C01228, Migut.G00981, Migut.C00079, Migut.M00333, Migut.L00057, Migut.J00958, Migut.L01272, Migut.O00711, Migut.B01219, Migut.B00964, Migut.M00908, Migut.M01731, Migut.J00546, Migut.H00690, Migut.J01781, Migut.N01012, Migut.O00619, Migut.H01819, Migut.J00593, Migut.B01440, Migut.C00345,
Migut.A01238, Migut.F01103, Migut.H01555, Migut.D00485, Migut.J00918, Migut.C00361, Migut.B00458, Migut.D02055, Migut.H00565, Migut.I01185, Migut.O00654, Migut.I01088, Migut.L01444, Migut.F02029, Migut.F01215, Migut.J01246, Migut.F01623, Migut.F02081, Migut.M01951, Migut.A00938, Migut.L01191, Migut.B01306, Migut.I00765, Migut.B01681, Migut.J01182,
Migut.J00732, Migut.D02028, Migut.M00496, Migut.H00280, Migut.K00948, Migut.D00574, Migut.K01422, Migut.H01061, Migut.N00349, Migut.D00937, Migut.D00313, Migut.I00235, Migut.B01777, Migut.C00015, Migut.N00660, Migut.F01806, Migut.D00346, Migut.O00680, Migut.L00299, Migut.H02161, Migut.J00945, Migut.I01172, Migut.K00823, Migut.N00305, Migut.J00859,
Migut.F01872, Migut.N00073, Migut.O00710, Migut.N01713, Migut.L01988, Migut.H02527, Migut.M00001, Migut.E00863, Migut.B00978, Migut.H00757, Migut.M01614, Migut.K01360, Migut.H00501, Migut.M01673, Migut.F00860, Migut.C00511, Migut.K01153, Migut.O00414, Migut.H01991, Migut.D01221, Migut.D01236, Migut.B00688, Migut.H02070, Migut.B01605, Migut.J01633,
Migut.D01691, Migut.O00744, Migut.O00690, Migut.N00830, Migut.B00505, Migut.N00737, Migut.G00428, Migut.M01545, Migut.E00521, Migut.O00881, Migut.N03002, Migut.H02257, Migut.D01155, Migut.A00455, Migut.K01495, Migut.E00427, Migut.G00942, Migut.J00763, Migut.J01720, Migut.F00982, Migut.H02397, Migut.G01310, Migut.F00349, Migut.N01991, Migut.H01037,
Migut.B00209, Migut.M01680, Migut.I00248, Migut.N02022, Migut.F02076, Migut.D01072, Migut.M00257, Migut.D00453, Migut.D01920, Migut.K00963, Migut.O00969, Migut.B01750, Migut.J00909, Migut.D00065, Migut.M00684, Migut.D00766, Migut.J00260, Migut.N02940, Migut.M00550, Migut.E00808, Migut.J00684, Migut.B01264, Migut.N00800, Migut.L00219, Migut.D02195,
Migut.B01798, Migut.E01660, Migut.O00692, Migut.D01100, Migut.F00374, Migut.E01404, Migut.H01645, Migut.H00201, Migut.J01422, Migut.J00308, Migut.L00668, Migut.M01924, Migut.D01988, Migut.G00886, Migut.F01861, Migut.G01301, Migut.B01352, Migut.I00695, Migut.L01820, Migut.E01058, Migut.E00428, Migut.D01261, Migut.N00515, Migut.D00150, Migut.N02210,
Migut.M00874, Migut.B00906, Migut.M00429, Migut.H01916, Migut.O00676, Migut.B01641, Migut.F00609, Migut.O00196, Migut.H00915, Migut.H00769, Migut.O00519, Migut.L01651, Migut.H01468, Migut.K01167, Migut.B01110, Migut.L01101, Migut.H00179, Migut.M00975, Migut.D01172, Migut.K00573, Migut.E00911, Migut.I00662, Migut.I00122, Migut.O00947, Migut.J00961,
Migut.H00544, Migut.N01677, Migut.N01121, Migut.L00294, Migut.E01536, Migut.J00073, Migut.N03212, Migut.J01451, Migut.O00939, Migut.N02311, Migut.K00809, Migut.L00741, Migut.N01294, Migut.L01175, Migut.H01410, Migut.B00869, Migut.F01071, Migut.A01197, Migut.B00504, Migut.F00814, Migut.H02475, Migut.L00970, Migut.N00707, Migut.N02544, Migut.D01035,
Migut.A00586, Migut.C00996, Migut.N01497, Migut.C00208, Migut.D02263, Migut.O00008, Migut.M00514, Migut.K00667, Migut.E01683, Migut.H00989, Migut.H01174, Migut.N01344, Migut.C01262, Migut.K01179, Migut.C00028, Migut.M01929, Migut.A01224, Migut.H00189, Migut.B01537, Migut.E01774, Migut.F02133, Migut.B00426, Migut.B00338, Migut.A00757, Migut.A01081,
Migut.M00574, Migut.A00602, Migut.J00148, Migut.E00052, Migut.M01777, Migut.H01360, Migut.M00870, Migut.M01128, Migut.M00544, Migut.I00531, Migut.O00656, Migut.J01456, Migut.C00309, Migut.L00413, Migut.M01725, Migut.F00487, Migut.N00551, Migut.M00300, Migut.K00225, Migut.G00297, Migut.I00600, Migut.N01216, Migut.N00315, Migut.G00342, Migut.C01119,
Migut.N01696, Migut.I01176, Migut.N00083, Migut.A01104, Migut.N01844, Migut.K01407, Migut.C00683, Migut.G01112, Migut.E00069, Migut.E01555, Migut.N01509, Migut.M02037, Migut.H00130, Migut.H00754, Migut.D01437, Migut.N01830, Migut.F01068, Migut.A01109, Migut.C00713, Migut.B01359, Migut.F00313, Migut.F01615, Migut.N02820, Migut.E00038, Migut.H00080,
Migut.A01233, Migut.F01494, Migut.N02006, Migut.D00646, Migut.G01242, Migut.A00760, Migut.K00584, Migut.D01241, Migut.B01623, Migut.L00673, Migut.J01141, Migut.N00729, Migut.H00336, Migut.B01624, Migut.N02343, Migut.N03187, Migut.D02539, Migut.C01227, Migut.C00612, Migut.E01064, Migut.F00777, Migut.E00579, Migut.L01151, Migut.L01020, Migut.A00713,
Migut.D01589, Migut.M00092, Migut.E00349, Migut.I01195, Migut.D00815, Migut.A00341, Migut.D02121, Migut.J01810, Migut.E01619, Migut.I00841, Migut.D00465, Migut.E01222, Migut.A01230, Migut.E01342, Migut.G01089, Migut.L00875, Migut.N00630, Migut.N01753, Migut.B01166, Migut.N01804, Migut.N02287, Migut.B00264, Migut.H01967, Migut.D00411, Migut.F01915,
Migut.A00767, Migut.K00783, Migut.M01799, Migut.I00737, Migut.K00767, Migut.N01532, Migut.K01152, Migut.H02153, Migut.G00738, Migut.G01177, Migut.C01182, Migut.N03204, Migut.I00912, Migut.A00191, Migut.O00494, Migut.J01065, Migut.F01277, Migut.O00163, Migut.D00514, Migut.K00448, Migut.M00347, Migut.M00344, Migut.M00634, Migut.H01926, Migut.J01326,
Migut.C00665, Migut.B01631, Migut.D00440, Migut.G00791, Migut.L00353, Migut.A00803, Migut.O00675, Migut.E00731, Migut.D01938, Migut.F00552, Migut.G01300, Migut.J00268, Migut.A01025, Migut.N02356, Migut.F00318, Migut.O00913, Migut.G00338, Migut.N01280, Migut.H01011, Migut.C00721, Migut.E01086, Migut.L00477, Migut.A00658, Migut.O00649, Migut.N01934,
Migut.K00751, Migut.A00405, Migut.A00556, Migut.F00912, Migut.L01391, Migut.L01693, Migut.J00824, Migut.A00153, Migut.G00631, Migut.F01020, Migut.K01269, Migut.E01155, Migut.F00450, Migut.N01466, Migut.K01123, Migut.A01239, Migut.N01909, Migut.C01276, Migut.C00491, Migut.F01194, Migut.M00902, Migut.B01278, Migut.D02176, Migut.E01739, Migut.H00960,
Migut.K00268, Migut.J00451, Migut.F01919, Migut.C01081, Migut.G00180, Migut.G00919, Migut.F00405, Migut.D00861, Migut.M01174, Migut.C00044, Migut.F00785, Migut.K01297, Migut.G01223, Migut.J00846, Migut.N01808, Migut.H01161, Migut.I00006, Migut.F00293, Migut.L00345, Migut.N00150, Migut.B01819, Migut.N02571, Migut.M01701, Migut.C00427, Migut.H00517,
Migut.N02108, Migut.D00754, Migut.K01271, Migut.N00076, Migut.L00392, Migut.L00558, Migut.A00940, Migut.H00302, Migut.O00286, Migut.A00766, Migut.A01219, Migut.F00018, Migut.E00967, Migut.H01528, Migut.H01048, Migut.O00316, Migut.K01218, Migut.E01731, Migut.C00319, Migut.H01876, Migut.M01134, Migut.N03010, Migut.O00243, Migut.I00143, Migut.C00423,
Migut.O00981, Migut.D01143, Migut.E01399, Migut.N02964, Migut.I00134, Migut.N02708, Migut.C00173, Migut.K00237, Migut.K00021, Migut.F02130, Migut.N00899, Migut.D00073, Migut.E00466, Migut.C01154, Migut.N00507, Migut.D00726, Migut.H00393, Migut.G00484, Migut.G00847, Migut.N03071, Migut.N02414, Migut.I00336, Migut.E01738, Migut.O00720, Migut.E00357,
Migut.N00229, Migut.I00106, Migut.H02058, Migut.E01202, Migut.L01774, Migut.H00304, Migut.A01227, Migut.M01275, Migut.C00863, Migut.D00564, Migut.H01551, Migut.M01509, Migut.N03073, Migut.M00576, Migut.E01220, Migut.M01393, Migut.F02017, Migut.A00433, Migut.G00154, Migut.B00940, Migut.F01833, Migut.H01553, Migut.D00341, Migut.B00335, Migut.F00871,
Migut.F00560, Migut.F01297, Migut.A01204, Migut.C00904, Migut.I00599, Migut.N02340, Migut.F01587, Migut.A00462, Migut.N01140, Migut.F00120, Migut.N02083, Migut.J01714, Migut.L01559, Migut.J01258, Migut.B01282, Migut.E00613, Migut.B00057, Migut.C00948, Migut.A00245, Migut.D00895, Migut.I00535, Migut.M00792, Migut.B01450, Migut.N02170, Migut.B01906

Regulon: Migut.D02554 targets
